Organism: Gallus gallus

Inferred computationally, by protein orthology, from the curated human pathway; names of forms and residue numbers follow that pathway's proteins.

Steps, following the curated links (steps without a link are placed after those that make their inputs):

(1) COLEC12 (SCARA4) binds ligands
COLEC12 trimer [plasma membrane] + Ligands of COLEC12 [extracellular region] → COLEC12:Ligand [plasma membrane]
Where:
  COLEC12 trimer = complex of 3 COLEC12
  Ligands of COLEC12 = any of zymosan, GalNAc, oxidized LDL, Double-stranded RNA
  zymosan = (1->3)-beta-D-glucan
  GalNAc = N-acetyl-D-galactosamine
  oxidized LDL = complex of 690 PL, hydroperoxy fatty acid, 1500 CHEST, 7-ketocholesterol, 670 CHOL, 170 TAGs, 10xdHF-10xglutamyl semialdehyde (Pro)-6xL-tyrosine residue-3xOxoH-2xmodified L-lysine residue-N'-formyl-L-kynurenine-APOB(28-4563), hydroxy fatty acid, lysoPC
  PL = phospholipid
  CHEST = cholesteryl ester
  CHOL = cholesterol
  TAGs = triglyceride
  10xdHF-10xglutamyl semialdehyde (Pro)-6xL-tyrosine residue-3xOxoH-2xmodified L-lysine residue-N'-formyl-L-kynurenine-APOB(28-4563): with L-tyrosine residue at 2665, L-tyrosine residue at 2845, L-tyrosine residue at 4019, L-tyrosine residue at 4531, L-tyrosine residue at 680, L-tyrosine residue at 883, N'-formyl-L-kynurenine at 583, Oxohistidine (from histidine) at 2507, Oxohistidine (from histidine) at 4529, Oxohistidine (from histidine) at 596, dihydroxyphenylalanine (Phe) at 1020, dihydroxyphenylalanine (Phe) at 144, dihydroxyphenylalanine (Phe) at 276, dihydroxyphenylalanine (Phe) at 3295, dihydroxyphenylalanine (Phe) at 3923, dihydroxyphenylalanine (Phe) at 3926, 2 x dihydroxyphenylalanine (Phe) at 4380, dihydroxyphenylalanine (Phe) at 4451, dihydroxyphenylalanine (Phe) at 56, glutamyl semialdehyde (Pro) at 1007, glutamyl semialdehyde (Pro) at 145, glutamyl semialdehyde (Pro) at 2620, glutamyl semialdehyde (Pro) at 2659, glutamyl semialdehyde (Pro) at 3262, glutamyl semialdehyde (Pro) at 3293, glutamyl semialdehyde (Pro) at 3310, glutamyl semialdehyde (Pro) at 3593, glutamyl semialdehyde (Pro) at 65, glutamyl semialdehyde (Pro) at 663, modified L-lysine residue at 2195, modified L-lysine residue at 2208
  lysoPC = lysophosphatidylcholine
  COLEC12:Ligand = complex of COLEC12 trimer, Ligands of COLEC12
Evidence (PubMed): 11564734, 20360967, 12761161, 19073604
Followed by: step 2

(2) COLEC12:ligand is endocytosed
COLEC12:Ligand [plasma membrane] → COLEC12:Ligand [endocytic vesicle membrane]
Evidence (PubMed): 22570530, 19073604

(3) COLEC11 binds ligands
COLEC11:MASP1 + Ligands of COLEC11 → COLEC11:Ligand
Compartment: extracellular region
Where:
  COLEC11:MASP1 = complex of COLEC11 Oligomer, MASP1(20-699)
  COLEC11 Oligomer = complex of 2 COLEC11 Trimer
  COLEC11 Trimer = complex of 3 COLEC11
  Ligands of COLEC11 = any of Man, GlcNAc, L-fucose, DNA, LPS, LTA
  Man = D-mannopyranose
  GlcNAc = aldehydo-N-acetyl-D-glucosamine
  L-fucose = L-fucopyranose
  LPS = lipopolysaccharide
  LTA = lipoteichoic acid
  COLEC11:Ligand = complex of COLEC11:MASP1, Ligands of COLEC11
Evidence (PubMed): 20956340, 17179669

Participating genes (4): APOB, COLEC11, COLEC12, MASP1

Name of the pathway: Scavenging by Class A Receptors
Reactome R-GGA-3000480; GO: receptor-mediated endocytosis (GO:0006898)

Part of: Binding and Uptake of Ligands by Scavenger Receptors

Evidence (PubMed): 19388903, 19120472, 2300208, 11820786, 8429029